EMBL GEMs Thermomonospora curvata DSM 43183: Glycine, serine, alanine, and threonine metabolism
Organism: Thermomonospora curvata DSM 43183
3 reactions and 3 genes.
The model file names no subsystems; reactions are grouped by the subsystem or pathway that their identifiers have in BiGG, VMH, KEGG or MetaCyc, so a group may be only a fragment of its pathway.

1. HSDx, EC 1.1.1.3
   L-Homoserine + NAD+ ⇌ L-Aspartate 4-semialdehyde + H+ + NADH  (cytosol)
   Genes: WP_041440117.1

2. L-allo-Threonine Aldolase (THRA2i), EC 4.1.2.5
   L-Allo-threonine → Acetaldehyde + Glycine  (cytosol)
   Genes: WP_012853673.1 or WP_083789824.1

3. Threonine aldolase (THRAi), EC 4.1.2.5
   L-Threonine → Acetaldehyde + Glycine  (cytosol)
   Genes: WP_012853673.1 or WP_083789824.1

Genes: WP_041440117.1, WP_012853673.1, WP_083789824.1